MapMan bin: Cell wall organisation > callose > regulatory beta-1,3 glucanase (BG_ppap)
Species: Pisum sativum
Database: MapMan bin assignment (PLAZA 5.0)
Identifier: 21.7.3
Parent bin: Cell wall organisation > callose

Genes assigned to this bin (1):
- Psat6g053000
